One subsystem of Flavobacterium_frigidarium_A8_bc54_testmultiplegenomes (TheMEMOLab/SalmonMicrobialGenomeAtlas_SMGA), a genome-scale metabolic model of Flavobacterium frigidarium: 9 reactions and 17 genes.

1. D-Fructose 1-Phosphate D-Glyceraldehyde-3-Phosphate-Lyase, EC 4.1.2.13
   D-Fructose 1-phosphate <-> Dihydroxyacetone phosphate + D-Glyceraldehyde  (cytosol)
   Genes: Flavobacterium_frigidarium_A8_bc54__testmultiplegenomes.RAST.CDS.1512

2. mannose-1-phosphate guanylyltransferase, EC 2.7.7.13
   GTP + H+ + D-Mannose 1-phosphate -> GDP-alpha-D-mannose(2-) + Diphosphate  (cytosol)
   Genes: Flavobacterium_frigidarium_A8_bc54__testmultiplegenomes.RAST.CDS.1756

3. Mannose-1-Phosphate Guanylyltransferase (GDP), EC 2.7.7.22
   GDP + H+ + D-Mannose 1-phosphate -> GDP-alpha-D-mannose(2-) + phosphate  (cytosol)
   Genes: Flavobacterium_frigidarium_A8_bc54__testmultiplegenomes.RAST.CDS.1756

4. Alpha-galactosidase (EC 3.2.1.22)
   H2O + mannotriose (beta-1,4) <-> D-Galactose + Melibiose  (cytosol)
   Genes: Flavobacterium_frigidarium_A8_bc54__testmultiplegenomes.RAST.CDS.1930 or Flavobacterium_frigidarium_A8_bc54__testmultiplegenomes.RAST.CDS.1929

5. D-mannitol dehydrogenase
   D-Mannitol + NAD+ <-> D-Fructose + H+ + NADH  (cytosol)
   Genes: Flavobacterium_frigidarium_A8_bc54__testmultiplegenomes.RAST.CDS.2967 or Flavobacterium_frigidarium_A8_bc54__testmultiplegenomes.RAST.CDS.2966 or Flavobacterium_frigidarium_A8_bc54__testmultiplegenomes.RAST.CDS.2961 or Flavobacterium_frigidarium_A8_bc54__testmultiplegenomes.RAST.CDS.2960

6. Hexokinase (D-Fructose:ATP), EC 2.7.1.1, 2.7.1.4
   ATP + D-Fructose -> ADP + D-Fructose 6-phosphate + H+  (cytosol)
   Genes: Flavobacterium_frigidarium_A8_bc54__testmultiplegenomes.RAST.CDS.343 or Flavobacterium_frigidarium_A8_bc54__testmultiplegenomes.RAST.CDS.2965 or Flavobacterium_frigidarium_A8_bc54__testmultiplegenomes.RAST.CDS.2964

7. Mannose-6-Phosphate Isomerase, EC 5.3.1.8
   D-Mannose 6-phosphate <-> D-Fructose 6-phosphate  (cytosol)
   Genes: Flavobacterium_frigidarium_A8_bc54__testmultiplegenomes.RAST.CDS.1807

8. xylose isomerase, EC 5.3.1.5
   D-glucose <-> D-Fructose  (cytosol)
   Genes: Flavobacterium_frigidarium_A8_bc54__testmultiplegenomes.RAST.CDS.3749 or Flavobacterium_frigidarium_A8_bc54__testmultiplegenomes.RAST.CDS.3750 or Flavobacterium_frigidarium_A8_bc54__testmultiplegenomes.RAST.CDS.3748

9. Phosphomannomutase, EC 5.4.2.8
   D-Mannose 1-phosphate <-> D-Mannose 6-phosphate  (cytosol)
   Genes: Flavobacterium_frigidarium_A8_bc54__testmultiplegenomes.RAST.CDS.1980 or Flavobacterium_frigidarium_A8_bc54__testmultiplegenomes.RAST.CDS.2858

Genes: Flavobacterium_frigidarium_A8_bc54__testmultiplegenomes.RAST.CDS.1512, Flavobacterium_frigidarium_A8_bc54__testmultiplegenomes.RAST.CDS.343, Flavobacterium_frigidarium_A8_bc54__testmultiplegenomes.RAST.CDS.2965, Flavobacterium_frigidarium_A8_bc54__testmultiplegenomes.RAST.CDS.2964, Flavobacterium_frigidarium_A8_bc54__testmultiplegenomes.RAST.CDS.1756, Flavobacterium_frigidarium_A8_bc54__testmultiplegenomes.RAST.CDS.1807, Flavobacterium_frigidarium_A8_bc54__testmultiplegenomes.RAST.CDS.1930, Flavobacterium_frigidarium_A8_bc54__testmultiplegenomes.RAST.CDS.1929, Flavobacterium_frigidarium_A8_bc54__testmultiplegenomes.RAST.CDS.2967, Flavobacterium_frigidarium_A8_bc54__testmultiplegenomes.RAST.CDS.2966, Flavobacterium_frigidarium_A8_bc54__testmultiplegenomes.RAST.CDS.2961, Flavobacterium_frigidarium_A8_bc54__testmultiplegenomes.RAST.CDS.2960, Flavobacterium_frigidarium_A8_bc54__testmultiplegenomes.RAST.CDS.1980, Flavobacterium_frigidarium_A8_bc54__testmultiplegenomes.RAST.CDS.2858, Flavobacterium_frigidarium_A8_bc54__testmultiplegenomes.RAST.CDS.3749, Flavobacterium_frigidarium_A8_bc54__testmultiplegenomes.RAST.CDS.3750, Flavobacterium_frigidarium_A8_bc54__testmultiplegenomes.RAST.CDS.3748

Subsystem: Fructose and mannose metabolism